Organism: Kalanchoe fedtschenkoi
Source: KfedtschenkoiCyc enzyme list, placed on PMN pathways by enzyme name (computationally predicted pathway/genome database)

Reaction steps:
1. L-valine + 2-oxoglutarate <=> L-glutamate + 3-methyl-2-oxobutanoate (EC 2.6.1.42)
   no enzyme is linked to this step in the database
2. 3-methyl-2-oxobutanoate + coenzyme A + NAD+ => isobutanoyl-CoA + CO2 + NADH (EC 1.2.1.25)
   no enzyme is linked to this step in the database
3. isobutanoyl-CoA + an oxidized electron-transfer flavoprotein + H+ => methylacrylyl-CoA + a reduced electron-transfer flavoprotein (EC 1.3.8.5)
   no enzyme is linked to this step in the database
4. methylacrylyl-CoA + H2O => (S)-3-hydroxy-isobutanoyl-CoA (EC 4.2.1.17)
   no enzyme is linked to this step in the database
5. (S)-3-hydroxy-isobutanoyl-CoA + H2O => (S)-3-hydroxy-isobutanoate + H+ + coenzyme A (EC 3.1.2.4)
   enzyme: 3-hydroxyisobutyryl-CoA hydrolase, encoded by Kaladp0042s0293, Kaladp0068s0153, Kaladp0055s0495, Kaladp0055s0087, Kaladp0034s0136, Kaladp0024s0439, Kaladp0059s0020, Kaladp0032s0349
6. (S)-3-hydroxy-isobutanoate + NAD+ => H+ + NADH + (S)-methylmalonate-semialdehyde (EC 1.1.1.31)
   enzyme: 3-hydroxyisobutyrate dehydrogenase, encoded by Kaladp0016s0367
7. (S)-methylmalonate-semialdehyde + coenzyme A + NAD+ + H2O => propanoyl-CoA + hydrogen carbonate + NADH + H+ (EC 1.2.1.27)
   enzyme: methylmalonate-semialdehyde dehydrogenase, encoded by Kaladp0016s0336, Kaladp0062s0173
8. L-glutamate + (S)-methylmalonate-semialdehyde <=> 2-oxoglutarate + (S)-3-amino-2-methylpropanoate (EC 2.6.1.22)
   no enzyme is linked to this step in the database
   follows step 6

Genes (11): Kaladp0042s0293, Kaladp0068s0153, Kaladp0055s0495, Kaladp0055s0087, Kaladp0034s0136, Kaladp0024s0439, Kaladp0059s0020, Kaladp0032s0349, Kaladp0016s0367, Kaladp0016s0336, Kaladp0062s0173

This is the pathway L-valine degradation I

Identifier: VALDEG-PWY
Pathway class: L-valine Degradation
Linked pathways: 3-methyl-2-oxobutanoate -> phosphopantothenate biosynthesis I
Evidence in the reference record: computational

Summary (from the reference record of this pathway):
In plants the branched-chain amino acids, leucine, isoleucine and valine, can be broken down. The end products of the catabolic pathways, acetyl-CoA, propionyl-CoA and acetoacetate, enter the TCA cycle to generate energy. The branched-chain amino acids promote their own degradations, but only during seed germination, senescence, or under sugar starvation. It suggests the degradation pathways provide alternative carbon sources for the plant during severe conditions. In addition, the branched-chain amino acids and their derived alpha-keto acids are cytotoxic. Thus the degradation pathways may be an important detoxification mechanism to prevent their build-up. Degradation of the three branched-chain amino acids shares the same enzymes for the initial steps. All the Arabidopsis enzymes for leucine degradation have been detected in mitochondria[PMID 14764908], suggesting a mitochondrial location of the pathway. A few later step enzymes for isoleucine and valine degradation were not detected in this organelle. Rather, they were found in peroxisomes. It is possible that the degradation of isoleucine and valine spans mitochondria and peroxisomes in Arabidopsis[PMID 14764908]. In some other plants including mung bean and sunflower, isolated peroxisomes can convert labeled branched-chain amino acids to propionyl- and acetyl-CoAs. It indicates peroxisomes could be the sole location of branched-chain amino acid degradation pathways in certain species[PMID 16666252, 16667190].
